L-histidine degradation into L-glutamate in Micromonospora zingiberis

Class: Amino-acid degradation. Proteins placed by automatic annotation (unreviewed entries).

Sub-pathway: N-formimidoyl-L-glutamate from L-histidine
Step 1 of 3: histidine ammonia-lyase (EC 4.3.1.3). Genes: hutH (E0H26_27545, A0A4R0G447)
  L-histidine = trans-urocanate + NH4(+) [RHEA:21232]
Step 2 of 3: urocanate hydratase (EC 4.2.1.49). Genes: hutU (E0H26_27525, A0A4R0G0T1)
  4-imidazolone-5-propanoate = trans-urocanate + H2O [RHEA:13101]
Step 3 of 3: imidazolonepropionase (EC 3.5.2.7). Genes: hutI (E0H26_27540, A0A4R0G2B2)
  4-imidazolone-5-propanoate + H2O = N-formimidoyl-L-glutamate [RHEA:23660]
